Pyridoxine 5'-phosphate biosynthesis in Bacteroides nordii CL02T12C05

Class: Cofactor biosynthesis. Proteins placed by automatic annotation (unreviewed entries).

Sub-pathway: pyridoxine 5'-phosphate from D-erythrose 4-phosphate
Step 2 of 5: 4-phosphoerythronate dehydrogenase (EC 1.1.1.290). Genes: pdxB (HMPREF1068_00484, I8XW15)
  4-phospho-D-erythronate + NAD(+) = (R)-3-hydroxy-2-oxo-4-phosphooxybutanoate + NADH + H(+) [RHEA:18829]
Step 3 of 5: phosphoserine transaminase (EC 2.6.1.52). Genes: serC (HMPREF1068_02359, I8XG06)
  4-(phosphooxy)-L-threonine + 2-oxoglutarate = (R)-3-hydroxy-2-oxo-4-phosphooxybutanoate + L-glutamate [RHEA:16573]
  O-phospho-L-serine + 2-oxoglutarate = 3-phosphooxypyruvate + L-glutamate [RHEA:14329]
Step 5 of 5: pyridoxine 5'-phosphate synthase (EC 2.6.99.2). Genes: pdxJ (HMPREF1068_03611, I9RQT5)
  3-amino-2-oxopropyl phosphate + 1-deoxy-D-xylulose 5-phosphate = pyridoxine 5'-phosphate + phosphate + 2 H2O + H(+) [RHEA:15265]
